Thiamine biosynthesis in Ilyobacter polytropus DSM 2926

Genome GCF_000165505.1 (Fusobacteriota); 6 of 11 orthologous groups present.

- ThiC, 4-amino-2-methyl-5-hydroxymethylpyrimidine (HMP) synthase ThiC (COG0422; EC 4.1.99.17): ILYOP_RS05955 (WP_013387629.1, 426 aa)
  5-amino-1-(5-phospho-beta-D-ribosyl)imidazole + S-adenosyl-L-methionine = 4-amino-2-methyl-5-(phosphooxymethyl)pyrimidine + CO + 5'-deoxyadenosine + formate + L-methionine + 3 H(+)
- ThiS, Sulfur carrier protein ThiS (COG2104): ILYOP_RS05965 (WP_013387630.1, 70 aa)
- ThiE, Thiamine monophosphate synthase (COG0352; EC 2.5.1.3): ILYOP_RS05985 (WP_013387634.1, 211 aa)
  (1) 2-[(2R,5Z)-2-carboxy-4-methylthiazol-5(2H)-ylidene]ethyl phosphate + 4-amino-2-methyl-5-(diphosphooxymethyl)pyrimidine + 2 H(+) = thiamine phosphate + CO2 + diphosphate. (2) 2-(2-carboxy-4-methylthiazol-5-yl)ethyl phosphate + 4-amino-2-methyl-5-(diphosphooxymethyl)pyrimidine + 2 H(+) = thiamine phosphate + CO2 + diphosphate. (3) 4-methyl-5-(2-phosphooxyethyl)-thiazole + 4-amino-2-methyl-5-(diphosphooxymethyl)pyrimidine + H(+) = thiamine phosphate + diphosphate
- ThiG, Thiazole synthase ThiGH, ThiG subunit (COG2022; EC 2.8.1.10): ILYOP_RS05970 (WP_013387631.1, 260 aa)
  [ThiS sulfur-carrier protein]-C-terminal-Gly-aminoethanethioate + 2-iminoacetate + 1-deoxy-D-xylulose 5-phosphate = [ThiS sulfur-carrier protein]-C-terminal Gly-Gly + 2-[(2R,5Z)-2-carboxy-4-methylthiazol-5(2H)-ylidene]ethyl phosphate + 2 H2O + H(+)
- ThiH, 2-iminoacetate synthase ThiH (COG1060; EC 4.1.99.19): ILYOP_RS02505 (WP_013386939.1, 471 aa), ILYOP_RS05975 (WP_013387632.1, 367 aa)
  L-tyrosine + S-adenosyl-L-methionine + NADPH = 2-iminoacetate + 4-methylphenol + 5'-deoxyadenosine + L-methionine + NADP(+)
- ThiN, Thiamine pyrophosphokinase (COG1564; EC 2.7.6.2): ILYOP_RS06770 (WP_041921202.1, 208 aa)
  thiamine + ATP = thiamine diphosphate + AMP + H(+)
Not found in this genome: ThiD (COG0351), ThiI (COG0301), ThiL (COG0611), ThiM (COG2145), ThiR (COG1992)
